NAD(+) biosynthesis in Halobacillus salinus

Class: Cofactor biosynthesis. Proteins placed by automatic annotation (unreviewed entries).

Sub-pathway: iminoaspartate from L-aspartate (oxidase route)
Step 1 of 1: L-aspartate oxidase (EC 1.4.3.16). Genes: nadB (E4663_15045, A0A4Z0GW02)
  L-aspartate + O2 = iminosuccinate + H2O2 [RHEA:25876]

Sub-pathway: nicotinate D-ribonucleotide from nicotinate
Step 1 of 1: nicotinate phosphoribosyltransferase (EC 6.3.4.21); nicotinate-nucleotide diphosphorylase (carboxylating) (EC 2.4.2.19). Genes: E4663_03195 (A0A4Z0H2G3)
  5-phospho-alpha-D-ribose 1-diphosphate + nicotinate + ATP + H2O = nicotinate beta-D-ribonucleotide + ADP + phosphate + diphosphate [RHEA:36163]
  nicotinate beta-D-ribonucleotide + CO2 + diphosphate = quinolinate + 5-phospho-alpha-D-ribose 1-diphosphate + 2 H(+) [RHEA:12733]

Sub-pathway: quinolinate from L-kynurenine
Step 2 of 3: kynureninase (EC 3.7.1.3). Genes: kynU (E4663_11030, A0A4Z0H0W1)
  3-hydroxy-L-kynurenine + H2O = 3-hydroxyanthranilate + L-alanine + H(+) [RHEA:25143]
  L-kynurenine + H2O = anthranilate + L-alanine + H(+) [RHEA:16813]

Sub-pathway: quinolinate from iminoaspartate
Step 1 of 1: quinolinate synthase (EC 2.5.1.72). Genes: nadA (E4663_15055, A0A4Z0GZM3)
  iminosuccinate + dihydroxyacetone phosphate = quinolinate + phosphate + 2 H2O + H(+) [RHEA:25888]

Sub-pathway: nicotinate D-ribonucleotide from quinolinate
Step 1 of 1: nicotinate-nucleotide diphosphorylase (carboxylating) (EC 2.4.2.19). Genes: nadC (E4663_15050, A0A4Z0GXT8)
  nicotinate beta-D-ribonucleotide + CO2 + diphosphate = quinolinate + 5-phospho-alpha-D-ribose 1-diphosphate + 2 H(+) [RHEA:12733]

Sub-pathway: deamido-NAD(+) from nicotinate D-ribonucleotide
Step 1 of 1: nicotinate-nucleotide adenylyltransferase (EC 2.7.7.18). Genes: nadD (E4663_04325, A0A4Z0H335)
  nicotinate beta-D-ribonucleotide + ATP + H(+) = deamido-NAD(+) + diphosphate [RHEA:22860]

Sub-pathway: NAD(+) from deamido-NAD(+) (ammonia route)
Step 1 of 1: NAD(+) synthase (EC 6.3.1.5). Genes: nadE (E4663_04035, A0A4Z0H4K0)
  deamido-NAD(+) + NH4(+) + ATP = AMP + diphosphate + NAD(+) + H(+) [RHEA:21188]
